Galactose metabolism in Gambusia affinis

Class: Carbohydrate metabolism. Proteins placed by automatic annotation (unreviewed entries).

Member: aldose 1-epimerase (EC 5.1.3.3). Genes: CCH79_00017315 (A0A315VHS4)
  alpha-D-glucose = beta-D-glucose [RHEA:10264]
  alpha-D-galactose = beta-D-galactose [RHEA:28675]
Member: UDP-glucose--hexose-1-phosphate uridylyltransferase (EC 2.7.7.12). Genes: CCH79_00000713 (A0A315VUQ6)
  alpha-D-galactose 1-phosphate + UDP-alpha-D-glucose = alpha-D-glucose 1-phosphate + UDP-alpha-D-galactose [RHEA:13989]
